# Biotin metabolism - Sulfurospirillum deleyianum
KEGG pathway sdl00780
Organism: Sulfurospirillum deleyianum (Prokaryotes > Bacteria > Campylobacterota > Sulfurospirillum)
The steps and any description are KEGG's general ones. This genome's genes are matched to them by orthology.
Class: Metabolism > Metabolism of cofactors and vitamins

Biotin biosynthesis, pimeloyl-ACP/CoA => biotin (module M00123, complete in this genome):
Step 1: Pimeloyl-[acyl-carrier protein] => 8-Amino-7-oxononanoate. Pimeloyl-[acyl-carrier protein] + L-Alanine <=> 8-Amino-7-oxononanoate + Acyl-carrier protein + CO2 (R10124, EC 2.3.1.47). Catalysed by 8-amino-7-oxononanoate synthase: Sdel_1664.
Step 2: New starting compound: Pimeloyl-CoA => 8-Amino-7-oxononanoate. Pimeloyl-CoA + L-Alanine <=> 8-Amino-7-oxononanoate + CoA + CO2 (R03210, EC 2.3.1.47). Catalysed by 8-amino-7-oxononanoate synthase: Sdel_1664.
Step 3: 8-Amino-7-oxononanoate => 7,8-Diaminononanoate. S-Adenosyl-L-methionine + 8-Amino-7-oxononanoate <=> S-Adenosyl-4-methylthio-2-oxobutanoate + 7,8-Diaminononanoate (R03231, EC 2.6.1.62). Catalysed by adenosylmethionine---8-amino-7-oxononanoate aminotransferase: Sdel_1425.
Step 4: 7,8-Diaminononanoate => Dethiobiotin. ATP + 7,8-Diaminononanoate + CO2 <=> ADP + Orthophosphate + Dethiobiotin (R03182, EC 6.3.3.3). Catalysed by dethiobiotin synthetase: Sdel_1640.
Step 5: Dethiobiotin => Biotin. Dethiobiotin + Sulfur donor + 2 S-Adenosyl-L-methionine + 2 e- + 2 H+ <=> Biotin + 2 L-Methionine + 2 5'-Deoxyadenosine (R01078, EC 2.8.1.6). Catalysed by biotin synthase: Sdel_2231.

Pimeloyl-ACP biosynthesis, BioC-BioH pathway, malonyl-ACP => pimeloyl-ACP (module M00572, partly present):
Step 1: Malonyl-[acyl-carrier protein] => Malonyl-[acp] methyl ester. S-Adenosyl-L-methionine + Malonyl-[acyl-carrier protein] <=> S-Adenosyl-L-homocysteine + Malonyl-[acp] methyl ester (R09543, EC 2.1.1.197). Catalysed by malonyl-CoA O-methyltransferase: Sdel_2277.
Step 2: Malonyl-[acp] methyl ester => 3-Ketoglutaryl-[acp] methyl ester. Malonyl-[acp] methyl ester + Malonyl-[acyl-carrier protein] <=> 3-Ketoglutaryl-[acp] methyl ester + CO2 + Acyl-carrier protein (R10115, EC 2.3.1.179, 2.3.1.41). Catalysed by 3-oxoacyl-[acyl-carrier-protein] synthase I: Sdel_2110, Sdel_2123; 3-oxoacyl-[acyl-carrier-protein] synthase II: Sdel_1835.
Step 3: 3-Ketoglutaryl-[acp] methyl ester => 3-Hydroxyglutaryl-[acp] methyl ester. 3-Ketoglutaryl-[acp] methyl ester + NADPH + H+ <=> 3-Hydroxyglutaryl-[acp] methyl ester + NADP+ (R10116, EC 1.1.1.100). Catalysed by 3-oxoacyl-[acyl-carrier protein] reductase: Sdel_2101, Sdel_1837.
Step 4: 3-Hydroxyglutaryl-[acp] methyl ester => Enoylglutaryl-[acp] methyl ester. 3-Hydroxyglutaryl-[acp] methyl ester <=> Enoylglutaryl-[acp] methyl ester + H2O (R10117, EC 4.2.1.59). Catalysed by 3-hydroxyacyl-[acyl-carrier-protein] dehydratase: Sdel_0184, Sdel_2097.
Step 5: Enoylglutaryl-[acp] methyl ester => Glutaryl-[acp] methyl ester. Enoylglutaryl-[acp] methyl ester + NADPH + H+ <=> Glutaryl-[acp] methyl ester + NADP+ (R10118, EC 1.3.1.10). Catalysed by enoyl-[acyl-carrier protein] reductase I: Sdel_0424.
Step 6: Glutaryl-[acp] methyl ester => 3-Ketopimeloyl-[acp] methyl ester. Glutaryl-[acp] methyl ester + Malonyl-[acyl-carrier protein] <=> 3-Ketopimeloyl-[acp] methyl ester + CO2 + Acyl-carrier protein (R10119, EC 2.3.1.179, 2.3.1.41). Catalysed by 3-oxoacyl-[acyl-carrier-protein] synthase I: Sdel_2110, Sdel_2123; 3-oxoacyl-[acyl-carrier-protein] synthase II: Sdel_1835.
Step 7: 3-Ketopimeloyl-[acp] methyl ester => 3-Hydroxypimeloyl-[acp] methyl ester. 3-Ketopimeloyl-[acp] methyl ester + NADPH + H+ <=> 3-Hydroxypimeloyl-[acp] methyl ester + NADP+ (R10120, EC 1.1.1.100). Catalysed by 3-oxoacyl-[acyl-carrier protein] reductase: Sdel_2101, Sdel_1837.
Step 8: 3-Hydroxypimeloyl-[acp] methyl ester => Enoylpimeloyl-[acp] methyl ester. 3-Hydroxypimeloyl-[acp] methyl ester <=> Enoylpimeloyl-[acp] methyl ester + H2O (R10121, EC 4.2.1.59). Catalysed by 3-hydroxyacyl-[acyl-carrier-protein] dehydratase: Sdel_0184, Sdel_2097.
Step 9: Enoylpimeloyl-[acp] methyl ester => Pimeloyl-[acyl-carrier protein] methyl ester. Enoylpimeloyl-[acp] methyl ester + NADPH + H+ <=> Pimeloyl-[acyl-carrier protein] methyl ester + NADP+ (R10122, EC 1.3.1.10). Catalysed by enoyl-[acyl-carrier protein] reductase I: Sdel_0424.
Step 10: Pimeloyl-[acyl-carrier protein] methyl ester => Pimeloyl-[acyl-carrier protein]. Reaction R09725. No gene is listed for this step.

Further reactions:
* 8-Amino-7-(carboxyamino)nonanoate => Dethiobiotin. 8-Amino-7-(carboxyamino)nonanoate + ATP <=> Dethiobiotin + ADP + Orthophosphate (R12934, EC 6.3.3.3). Catalysed by dethiobiotin synthetase: Sdel_1640.
* Biotin => Biotinyl-5'-AMP. ATP + Biotin <=> Diphosphate + Biotinyl-5'-AMP (R01074, EC 6.3.4.15). Catalysed by BirA family transcriptional regulator, biotin operon repressor / biotin---[acetyl-CoA-carboxylase] ligase: Sdel_0507.
* Biotinyl-5'-AMP => Holo-[carboxylase]. Biotinyl-5'-AMP + Apo-[carboxylase] <=> AMP + Holo-[carboxylase] (R05145, EC 6.3.4.15). Catalysed by BirA family transcriptional regulator, biotin operon repressor / biotin---[acetyl-CoA-carboxylase] ligase: Sdel_0507.

Modules complete in this genome:
* Biotin biosynthesis, pimeloyl-ACP/CoA => biotin (M00123)
